# AA31G00468 targets

Organism: Aethionema arabicum
Source: PlantRegMap
Method: promoter scan with the factor's binding motif, no further support

Genes with the motif in their promoter (186):
AA102G00306, AA103G00004, AA105G00033, AA109G00010, AA10G00068, AA10G00145, AA10G00366, AA111G00009, AA112G00013, AA114G00016, AA123G00159, AA129G00005, AA12G00014, AA138G00004, AA13G00046, AA141G00008, AA151G00005, AA1584G00001, AA159G00005, AA15G00095, AA160G00005, AA168G00006, AA16G00134, AA172G00002, AA184G00003,
AA18G00118, AA18G00201, AA19G00296, AA19G00484, AA1G00081, AA2019G00001, AA207G00005, AA20G00069, AA216G00008, AA216G00009, AA219G00002, AA21G00106, AA21G00127, AA21G00133, AA21G00261, AA21G00321, AA21G00330, AA21G00481, AA21G00543, AA21G00554, AA22G00028, AA22G00067, AA23G00072, AA263G00001, AA264G00006,
AA26G00197, AA26G00214, AA26G00227, AA26G00658, AA284G00004, AA29G00148, AA29G00238, AA29G00308, AA2G00040, AA2G00085, AA304G00010, AA30G00203, AA30G00374, AA31G00236, AA31G00270, AA31G00575, AA31G00593, AA31G00602, AA31G00752, AA31G00791, AA323G00003, AA324G00001, AA32G00104, AA32G00108, AA32G00260,
AA32G00577, AA32G00578, AA32G00659, AA32G00795, AA32G01148, AA331G00004, AA33G00039, AA33G00122, AA344G00001, AA35G00053, AA37G00148, AA37G00189, AA38G00033, AA39G00079, AA39G00622, AA39G00792, AA3G00272, AA3G00316, AA40G00037, AA40G00066, AA40G00107, AA40G00288, AA40G00310, AA40G00440, AA40G00501,
AA40G00553, AA427G00002, AA43G00125, AA44G00165, AA44G00227, AA44G00551, AA44G00583, AA44G00716, AA45G00033, AA46G00039, AA46G00132, AA47G00012, AA488G00001, AA4G00111, AA4G00127, AA4G00332, AA52G00062, AA53G00251, AA53G00274, AA53G00296, AA53G00345, AA53G00368, AA53G00369, AA53G00370, AA53G00371,
AA53G00372, AA53G00374, AA53G00577, AA53G00612, AA53G00657, AA53G00903, AA53G01107, AA54G00222, AA54G00246, AA54G00247, AA54G00252, AA55G00041, AA55G00050, AA57G00052, AA57G00130, AA57G00232, AA57G00316, AA57G00317, AA57G00439, AA57G00453, AA57G00458, AA59G00022, AA5G00074, AA5G00119, AA5G00252,
AA5G00259, AA60G00036, AA60G00075, AA60G00192, AA616G00003, AA61G00427, AA61G00566, AA62G00061, AA65G00094, AA65G00153, AA65G00161, AA65G00220, AA65G00254, AA67G00012, AA68G00023, AA6G00061, AA6G00148, AA6G00318, AA6G00341, AA70G00015, AA70G00016, AA79G00025, AA7G00007, AA81G00048, AA83G00002,
AA87G00171, AA87G00391, AA8G00031, AA8G00221, AA8G00269, AA96G00058, AA96G00117, AA9G00179, AA9G00182, AA9G00191, AA9G00192
